Organism: Homo sapiens
Evidence: text mining, prediction, high-throughput screens or automatic expansion of pathway diagrams; not curated as such by hand

Text-mined or predicted regulation:
- GLI2 (Transcription activator GLI2) represses transcription of [this gene product] [TFactS, DoRothEA confidence D; PMID 14691458]
- NFATC2 (Nuclear factor of activated T-cells, cytoplasmic 2) induces transcription of [this gene product] [ExTRI; PMID 8999843]
- Transcription factors without a cited paper, each regulates transcription of [this gene product]: CEBPA, CTCF, ETS1, FOXA1, FOXP1, GATA3 [PAZAR, DoRothEA confidence D]

Target: RNASE3
Identifier: P12724
Protein name: Eosinophil cationic protein